MapMan bin: Vesicle trafficking > post-Golgi trafficking > vesicle tethering > GARP/EARP complexes > GARP-specific component VPS54
Species: Chenopodium quinoa
Database: MapMan bin assignment (PLAZA 5.0)
Identifier: 22.3.4.8.4
Parent bin: Vesicle trafficking > post-Golgi trafficking > vesicle tethering > GARP/EARP complexes

Genes assigned to this bin (2):
- AUR62028144
- LOC110726961 (vacuolar protein sorting-associated protein 54, chloroplastic-like)
